# Vesicle trafficking > Golgi-ER retrograde trafficking > Coat protein I (COPI) coatomer machinery > coat protein complex > subunit beta2

Organism: Pisum sativum
Source: MapMan bin assignment (PLAZA 5.0)

Genes assigned to this bin (2):
- Psat1g004560
- Psat7g252880

Identifier: 22.2.1.1.2
Parent bin: Vesicle trafficking > Golgi-ER retrograde trafficking > Coat protein I (COPI) coatomer machinery > coat protein complex
